UMP biosynthesis via de novo pathway in Saccharopolyspora rectivirgula

Class: Pyrimidine metabolism. Proteins placed by automatic annotation (unreviewed entries).

Sub-pathway: (S)-dihydroorotate from bicarbonate
Step 1 of 3: carbamoyl-phosphate synthase (glutamine-hydrolyzing) (EC 6.3.5.5); glutaminase (EC 3.5.1.2). Genes: carA (GU90_08440, A0A073AYF5)
  hydrogencarbonate + L-glutamine + 2 ATP + H2O = carbamoyl phosphate + L-glutamate + 2 ADP + phosphate + 2 H(+) [RHEA:18633]
  L-glutamine + H2O = L-glutamate + NH4(+) [RHEA:15889]
Step 1 of 3: carbamoyl-phosphate synthase (glutamine-hydrolyzing) (EC 6.3.5.5); carbamoyl-phosphate synthase (ammonia) (EC 6.3.4.16). Genes: carB (GU90_08445, A0A073BAL0)
  hydrogencarbonate + L-glutamine + 2 ATP + H2O = carbamoyl phosphate + L-glutamate + 2 ADP + phosphate + 2 H(+) [RHEA:18633]
  hydrogencarbonate + NH4(+) + 2 ATP = carbamoyl phosphate + 2 ADP + phosphate + 2 H(+) [RHEA:18029]
Step 2 of 3: aspartate carbamoyltransferase (EC 2.1.3.2). Genes: pyrB (GU90_08425, A0A073AZI1)
  carbamoyl phosphate + L-aspartate = N-carbamoyl-L-aspartate + phosphate + H(+) [RHEA:20013]
Step 3 of 3: dihydroorotase (EC 3.5.2.3). Genes: pyrC (GU90_08430, A0A073AZQ1)
  (S)-dihydroorotate + H2O = N-carbamoyl-L-aspartate + H(+) [RHEA:24296]

Sub-pathway: UMP from orotate
Step 1 of 2: orotate phosphoribosyltransferase (EC 2.4.2.10). Genes: pyrE (GU90_08795, A0A073AXV2)
  orotidine 5'-phosphate + diphosphate = orotate + 5-phospho-alpha-D-ribose 1-diphosphate [RHEA:10380]
Step 2 of 2: orotidine-5'-phosphate decarboxylase (EC 4.1.1.23). Genes: pyrF (GU90_08450, A0A073AZI5)
  orotidine 5'-phosphate + H(+) = UMP + CO2 [RHEA:11596]

Not placed at a step:
Other members. Genes: GU90_06290 (A0A073AZL9)
